mevalonate pathway I

Organism: Amaranthus hypochondriacus
Source: AhypochondriacusCyc enzyme list, placed on PMN pathways by enzyme name (computationally predicted pathway/genome database)

Identifier: PWY-922
Synonyms: isoprenoid pathway; MVA pathway; isopentenyl diphosphate biosynthesis; dimethylallyl diphosphate biosynthesis
Pathway class: Mevalonate Pathways
Part of: superpathway of geranylgeranyldiphosphate biosynthesis I (via mevalonate)
Linked pathways: 3-methylbut-3-en-1-yl diphosphate -> geranyl diphosphate biosynthesis; acetyl-CoA -> pyruvate decarboxylation to acetyl CoA; prenyl diphosphate -> trans, trans-farnesyl diphosphate biosynthesis; (2E,6E)-farnesyl diphosphate -> superpathway of ergosterol biosynthesis I
Evidence in the reference record: computational

Summary (from the reference record of this pathway):
General Information: The biosynthesis of 3-methylbut-3-en-1-yl diphosphate (IPP) occurs via two distinct routes: the mevalonate pathway I (MVA pathway, this pathway) and the methylerythritol phosphate pathway I (MEP pathway). In the former, IPP is synthesized from the condensation of three acetyl-CoA molecules; General background: The biosynthesis of isopentenyl pyrophosphate (IPP) occurs via two distinct routes: the mevalonate pathway (MVA pathway, this pathway) and the methylerythritol phosphate pathway I (MEP pathway) [PMID 10584331]. In the former, IPP is synthesized from the condensation of three acetyl-CoA molecules; in contrast the MEP pathway occurs via the condensation of pyruvate and D-glyceraldehyde 3-phosphate. For many years, the MVA pathway was considered to be the sole source of IPP in all living organisms, however, several inconsistencies led to the discovery of the MEP pathway in bacteria and plants. In the latter the MVA pathway is located in the cytosol whilst the MEP pathway is found in plastids [PMID 12735695]. In eukaryotic cells, the mevalonate pathway leads to phytosterol biosynthesis (plants), superpathway of ergosterol biosynthesis I and dolichols via the formation of farnesyl diphosphate (FPP). IPP from this pathway is also used to synthesize cytosolic geranylgeranyl diphosphate (GGPP) which is used (along with FPP) for the prenylation of proteins. In plants, the mevalonate pathway is also a source of isoprene units for the biosynthesis of a variety of terpenoids (cytokinins, brassinosteroids, sesquiterpenes, polyprenoids). However, the MVA pathway appears not to function independently from the MEP pathway but rather interacts through metabolic cross-talk [PMID 12736259]. About the pathway: This pathway described as mevalonat pathway displays the enzymatic steps that lead to mevalonate and the further conversion towards dimethylallyl pyrophosphate (DMPP) one of the crucial intermediates that give rise to several terpenoid and plant hormone pathways. Most of the enzymes characterized in Arabidopsis thaliana from this pathway have been demonstrated to be fully functional, largely through functional complementation of bacterial and yeast mutant strains. The first enzyme of the pathway, i.e. acetoacetyl (AcAc)-CoA thiolase (AACT; EC 2.3.1.9) that catalyzes the condensation of two acetyl-CoA to form acetoacetyl-CoA has not yet been identified in Arabidopsis. The following enzyme hydroxymethylglutaryl-CoA synthase (HMGS) catalyzes the formation of the thermodynamically favourable aldol condensation of one molecule of AcAc-CoA with acetyl-CoA to form one molecule of S-HMG-CoA [PMID 8566777]. The proposal that the conversion from acetyl-CoA to hydroxymethylglutaryl-CoA comprising two enzymatic steps is carried out by a single enzyme [PMID 1685759] [PMID 8123686] was not confirmed as the yeast mutant deficient in acetoacetyl-CoA thiolase could not be functionally complemented. The isolation and characterization of hydroxymethylglutaryl-CoA synthase from Brassica juncea indicates that those conversions are conducted by two independent proteins [PMID 15233626]. The last enzymatic step to form mevalonate is accomplished by hydroxymethylglutaryl-CoA (HMG-CoA) reductase, which are encoded in Arabidopsis by two genes HMG1 and HMG2 from which HMG1 forms two isoforms, HMGR1S and HMGR1L [PMID 10333388]. The enzyme is located within the Endoplasmatic Reticulum (ER) but has also been found within new and so far unidentified vesicular structures in the cytoplasm and within the vacuole of differentiated cotyledon cells [PMID 15618432]. The remaining steps towards DMPP comprise two phosphorylation steps to convert mevalonate to mevalonate-5-diphosphate [PMID 7958957] [PMID 10794536]. Following the ATP-dependent decarboxylation of mevalonate-5-diphosphate to generate isopentenyl-pyrophosphate (IPP) [PMID 10344201] the final enzyme of the pathway, isopentenyl-diphosphate delta-isomerase encoded by two genes (IPP1, IPP2) forms dimethylallyl pyrophosphate (DMPP) [PMID 9484444].

Reaction steps:
1. 2 acetyl-CoA <=> acetoacetyl-CoA + coenzyme A (EC 2.3.1.16, 2.3.1.9; ACETYL-COA-ACETYLTRANSFER-RXN)
   enzyme: acetyl-CoA acetyltransferase, encoded by AH000140, AH001215, AH009790, AH009791
2. acetoacetyl-CoA + H2O + acetyl-CoA => H+ + coenzyme A + (S)-3-hydroxy-3-methylglutaryl-CoA (EC 2.3.3.10; HYDROXYMETHYLGLUTARYL-COA-SYNTHASE-RXN)
   enzyme: hydroxymethyl glutaryl-CoA synthase, encoded by AH018705, AH003148
3. 2 H+ + 2 NADPH + (S)-3-hydroxy-3-methylglutaryl-CoA <=> 2 NADP+ + coenzyme A + (R)-mevalonate (EC 1.1.1.34; 1.1.1.34-RXN)
   enzyme: hydroxymethylglutaryl-CoA reductase, encoded by AH001607, AH000948, AH005982
4. (R)-mevalonate + ATP <=> H+ + (R)-5-phosphomevalonate + ADP (EC 2.7.1.36; MEVALONATE-KINASE-RXN)
   enzyme: mevalonate kinase, encoded by AH010448
5. (R)-5-phosphomevalonate + ATP <=> (R)-mevalonate diphosphate + ADP (EC 2.7.4.2; PHOSPHOMEVALONATE-KINASE-RXN)
   enzyme: phosphomevalonate kinase, encoded by AH018459
6. (R)-mevalonate diphosphate + ATP => phosphate + CO2 + 3-methylbut-3-en-1-yl diphosphate + ADP (EC 4.1.1.33; DIPHOSPHOMEVALONTE-DECARBOXYLASE-RXN)
   enzyme: diphosphomevalonate decarboxylase, encoded by AH003238
7. 3-methylbut-3-en-1-yl diphosphate <=> prenyl diphosphate (EC 5.3.3.2; IPPISOM-RXN)
   enzyme: isopentenyl-diphosphate Delta-isomerase, encoded by AH014608, AH011149, AH010032, AH007449

Genes (16): AH000140, AH001215, AH009790, AH009791, AH018705, AH003148, AH001607, AH000948, AH005982, AH010448, AH018459, AH003238, AH014608, AH011149, AH010032, AH007449
